A KEGG organism pathway
Organism: Enterobacter pasteurii (Prokaryotes > Bacteria > Enterobacteria > Enterobacter)
The steps and any description are KEGG's general ones. This genome's genes are matched to them by orthology.

[Genes]
* gapA (HWQ17_03850): glyceraldehyde-3-phosphate dehydrogenase [K00134; EC 1.2.1.12]
* gap (HWQ17_22645): type I glyceraldehyde-3-phosphate dehydrogenase [K00134; EC 1.2.1.12]
* HWQ17_00125: type III secretion system needle complex protein [K03221]
* sctI (HWQ17_00120): type III secretion system inner rod subunit SctI [K22487]

The pathway described above: Pathogenic Escherichia coli infection - Enterobacter pasteurii
KEGG pathway ept05130
Class: Human Diseases > Infectious disease: bacterial
